Organism: Galdieria sulphuraria
Source: MapMan bin assignment (Mercator4 X4, Ensembl Plants 39)

Genes assigned to this bin (1):
- Gasu_40690

MapMan bin: Amino acid metabolism > biosynthesis > shikimate family > tryptophan > tryptophan synthase complex > alpha subunit
Identifier: 4.1.5.3.5.1
Parent bin: Amino acid metabolism > biosynthesis > shikimate family > tryptophan > tryptophan synthase complex
